Trehalose biosynthesis in Luteimonas yindakuii

Class: Glycan biosynthesis. Proteins placed by automatic annotation (unreviewed entries).

Member: alpha,alpha-trehalose-phosphate synthase (UDP-forming) (EC 2.4.1.15). Genes: otsA (E4582_08345, A0A4Z1RD74)
  D-glucose 6-phosphate + UDP-alpha-D-glucose = alpha,alpha-trehalose 6-phosphate + UDP + H(+) [RHEA:18889]
Member: trehalose-phosphatase (EC 3.1.3.12). Genes: otsB (E4582_08335, A0A4Z1R748)
  alpha,alpha-trehalose 6-phosphate + H2O = alpha,alpha-trehalose + phosphate [RHEA:23420]
